MapMan bin: RNA processing > mRNA silencing > miRNA pathway > miRNA recruiting factor (AGO1/AGO10)
Species: Daucus carota
Database: MapMan bin assignment (PLAZA 5.0)
Identifier: 16.9.2.7
Parent bin: RNA processing > mRNA silencing > miRNA pathway

Genes assigned to this bin (1):
- DCAR_027248
